Pathway: Streptomycin biosynthesis - Magnetovirga frankeli
KEGG pathway mfra00521
Organism: Magnetovirga frankeli (Prokaryotes > Bacteria > other Gammaproteobacteria > Magnetovirga)
The steps and any description are KEGG's general ones. This genome's genes are matched to them by orthology.
Only part of this genome's gene assignments is listed here.
Class: Metabolism > Biosynthesis of other secondary metabolites

dTDP-L-Rha biosynthesis, Glc-1P => dTDP-L-Rha (module M00793, complete in this genome):
(1) D-Glucose 1-phosphate => dTDP-glucose. dTTP + D-Glucose 1-phosphate <=> Diphosphate + dTDP-glucose (R02328, EC 2.7.7.24). Catalysed by glucose-1-phosphate thymidylyltransferase: rfbA (D5125_15895).
(2) dTDP-glucose => dTDP-4-oxo-6-deoxy-D-glucose. dTDP-glucose <=> dTDP-4-oxo-6-deoxy-D-glucose + H2O (R06513, EC 4.2.1.46). Catalysed by dTDP-glucose 4,6-dehydratase: rfbB (D5125_15885).
(3) dTDP-4-oxo-6-deoxy-D-glucose => dTDP-4-dehydro-beta-L-rhamnose. Reaction R06514.
(4) dTDP-4-dehydro-beta-L-rhamnose => dTDP-L-rhamnose. dTDP-L-rhamnose + NADP+ <=> dTDP-4-dehydro-beta-L-rhamnose + NADPH + H+ (R02777, EC 1.1.1.133). Catalysed by dTDP-4-dehydrorhamnose reductase: rfbD (D5125_15890).

Modules complete in this genome:
  dTDP-L-Rha biosynthesis, Glc-1P => dTDP-L-Rha (M00793)
